Selenocompound metabolism in Burkholderia vietnamiensis (strain G4 / LMG 22486)
Subsystem of Path2Models BMID000000141232, a genome-scale metabolic model of Burkholderia vietnamiensis (strain G4 / LMG 22486). It holds 9 reactions and 22 genes.
The model assigns no subsystems; reactions are grouped by the KEGG pathway of their KEGG reaction, so a group may be only a fragment of its pathway. Arrows are two-way because the pipeline did not curate directions.

1. Hydrogen selenide:NADP+ oxidoreductase (MNXR15372_i), EC 1.8.1.2, 1.8.1.9
   2 H(+) + 3 H2O + 3 NADP(+) + hydrogen selenide <-> 5 H(+) + selenous acid + 3 NADPH  (intracellular)
   Genes: Bcep1808_0890 or Bcep1808_6193 or Bcep1808_6377
   KEGG R03596

2. R09367 (MNXR61124_i)
   H(+) + selenous acid + 4 glutathione <-> glutathione disulfide(2-) + 3 H2O + selenodiglutathione(2-)  (intracellular)
   KEGG R09367

3. ATP:selenide, water phosphotransferase (MNXR4805_i), EC 2.7.9.3
   H2O + ATP + hydrogen selenide <-> H(+) + selenophosphate + AMP + phosphate  (intracellular)
   Genes: Bcep1808_3587 or MetaCyc_GJNA_3668_MONOMER
   KEGG R03595

4. selenophosphate:L-seryl-tRNASec selenium transferase (MNXR55909_i), EC 2.9.1.1
   H(+) + phosphate + L-selenocysteinyl-tRNA(Sec) <-> selenophosphate + L-seryl-tRNA(Sec)  (intracellular)
   Genes: Bcep1808_4490 or MetaCyc_GJNA_4573_MONOMER
   KEGG R08219

5. ATP:selenate adenylyltransferase (MNXR55908_i), EC 2.7.7.4
   2 H(+) + selenic acid + ATP <-> 2 H(+) + diphosphate(3-) + adenosine 5'-phosphoselenate  (intracellular)
   Genes: Bcep1808_2554 or Bcep1808_2555 or Bcep1808_3207 or Bcep1808_3209 or MetaCyc_GJNA_2624_MONOMER or MetaCyc_GJNA_2625_MONOMER or MetaCyc_GJNA_3280_MONOMER
   KEGG R04929

6. Selenomethionine:tRNAMet ligase (AMP-forming) (MNXR59708_i), EC 6.1.1.10
   diphosphate(3-) + AMP + Sem-tRNA(Met) <-> L-selenomethionine + ATP + tRNA(Met)  (intracellular)
   Genes: Bcep1808_2521
   KEGG R04773

7. 5-methyltetrahydropteroyltri-L-glutamate:L-selenohomocysteine Se-methyltransferase (MNXR61122_i), EC 2.1.1.13, 2.1.1.14
   5 H(+) + L-selenomethionine + tetrahydropteroyltri-L-glutamate(4-) <-> 5 H(+) + selenohomocysteine + 5-methyltetrahydropteroyltri-L-glutamate(4-)  (intracellular)
   Genes: Bcep1808_3011 or Bcep1808_3012 or Bcep1808_3537 or MetaCyc_GJNA_3613_MONOMER
   KEGG R09365

8. Selenocystathionine L-homocysteine-lyase (deaminating) (MNXR15847_i), EC 4.4.1.8
   2 H(+) + NH4(+) + pyruvate + selenohomocysteine <-> 2 H(+) + L-selenocystathionine + H2O  (intracellular)
   Genes: Bcep1808_1710 or Bcep1808_6702 or MetaCyc_GJNA_1756_MONOMER
   KEGG R04941

9. methaneselenol:NADP+ oxidoreductase (MNXR61128_i), EC 1.8.1.9
   2 H2O + 2 NADP(+) + methylselenol <-> 2 H(+) + Methylselenic acid + 2 NADPH  (intracellular)
   Genes: Bcep1808_0890 or Bcep1808_6193 or Bcep1808_6377
   KEGG R09372

Genes: Bcep1808_0890, Bcep1808_6193, Bcep1808_6377, Bcep1808_3587, MetaCyc_GJNA_3668_MONOMER, Bcep1808_2521, Bcep1808_2554, Bcep1808_2555, Bcep1808_3207, Bcep1808_3209, MetaCyc_GJNA_2624_MONOMER, MetaCyc_GJNA_2625_MONOMER, MetaCyc_GJNA_3280_MONOMER, Bcep1808_4490, MetaCyc_GJNA_4573_MONOMER, Bcep1808_1710, Bcep1808_6702, MetaCyc_GJNA_1756_MONOMER, Bcep1808_3011, Bcep1808_3012, Bcep1808_3537, MetaCyc_GJNA_3613_MONOMER